cyanidin 3,7-diglucoside polyacylation biosynthesis

Organism: Amaranthus hypochondriacus
Source: AhypochondriacusCyc enzyme list, placed on PMN pathways by enzyme name (computationally predicted pathway/genome database)

Identifier: PWY-7464
Pathway class: Anthocyanin Biosynthesis
Linked pathways: cyanidin 3,7-di-O-β-D-glucoside -> cyanidin diglucoside biosynthesis (acyl-glucose dependent)
Expected taxonomic range: Magnoliopsida
Expected taxonomic range: Magnoliopsida
References: PMID 19554240, 7763601, 20971893, 22673029, 24179131

Summary (from the reference record of this pathway):
The occurrence of 7-polyacylated anthocyanins as the main pigments inducing blue color(s) in flowers has been reported from various plant families [PMID 19554240]. Many of them are delphinidin derivatives which have been found in the Campanulaceae family, for instance violdelphin (see violdelphin biosynthesis) [PMID 7763601]. The formation of this pigment, i.e. violdelphin is different from the anthocyanin 3,5-glucoside derivatives, for instance found in the Gentianaceae family (see gentiodelphin biosynthesis) where gentiodelphin fulfills the same function as violdelphin in conferring blue flower colors to this species. The formation of 7-polyacylated cyanidins (this pathway) has its beginning with cyanidin 3,7-di-O-β-D-glucoside which has been formed as a crucial compound before [PMID 20971893, 22673029] (see cyanidin diglucoside biosynthesis (acyl-glucose dependent)). The progression of the cyanidin 3,7-diglucoside polyacylation biosynthesis has been elucidated by enzymes isolated from sepals of Delphinium grandiflorum assayed with cyanidin 3,7-diglucoside derivative intermediates deduced from the delphinidin 3-rutinoside 7-diglucosides of the violdelphin biosynthesis. The noteworthiness of this pathway is the utilization of one acyl-glucose donor, i.e. 1-O-4-hydroxybenzoyl-β-D-glucose by both glucosyltransferases and acetyltransferases which further furnish the cyanidin 7-O-side chain. The donor provides both glucosyl- and p-hydroxybenzoyl groups and in doing so serves as a zwitter donor in the cyanidin 3,7-diglucoside polyacylation biosynthesis [PMID 24179131]. The two acylation steps in the pathway, i.e. the conversion of cyanidin 3,7-di-O-β-D-glucoside to cyanidin 3-O-glucoside-7-O-(6-O-(p-hydroxybenzoyl)-glucoside) and cyanidin 3-O-glucoside-7-O-(6-O-(4-O-(glucosyl)-oxybenzoyl)-glucoside) to cyanidin 3-O-glucoside-7-O-(6-O-(4-O-(6-O-(p-hydroxybenzoyl)-glucosyl)-oxybenzoyl)-glucoside) have been demonstrated in crude extracts from sepals of Delphinium grandiflorum. Although the cDNA (SCPL2) for the acyl-glucose dependent anthocyanin glucoside(s) acyltransferase was obtained the expression in an recombinant organism failed but its molecular function could be confirmed in vivo in white Delphinium varieties where the gene was absent [PMID 24179131]. Two cDNA's encoding for the acyl-glucose dependent anthocyanin 7-O-(6-O-(p-hydroxybenzoyl)-glucoside) glucosyltransferase catalyzing the conversion of cyanidin 3-O-glucoside-7-O-(6-O-(p-hydroxybenzoyl)-glucoside) to cyanidin 3-O-glucoside-7-O-(6-O-(4-O-(glucosyl)-oxybenzoyl)-glucoside) were also isolated, expressed in E. coli and biochemically identified. Both, glucosyltransferase and acyltransferase were localized to the vacuole which coincides with the localization of violdelphin [PMID 24179131] and the occurrence of other enzymes of the pathway [PMID 20971893, 22673029].

Reaction steps:
1. cyanidin 3,7-di-O-β-D-glucoside + 1-O-4-hydroxybenzoyl-β-D-glucose => cyanidin 3-O-glucoside-7-O-(6-O-(p-hydroxybenzoyl)-glucoside) + D-glucopyranose (EC 2.3.1.-; RXN-15372)
   enzyme: cyanidin 3,7-diglucoside acyltransferase, encoded by AH000663, AH021142, AH007059
2. cyanidin 3-O-glucoside-7-O-(6-O-(p-hydroxybenzoyl)-glucoside) + 1-O-4-hydroxybenzoyl-β-D-glucose => cyanidin 3-O-glucoside-7-O-(6-O-(4-O-(glucosyl)-oxybenzoyl)-glucoside) + 4-hydroxybenzoate + H+ (EC 2.4.1.-; RXN-15373)
   no enzyme is linked to this step in the database
3. cyanidin 3-O-glucoside-7-O-(6-O-(4-O-(glucosyl)-oxybenzoyl)-glucoside) + 1-O-4-hydroxybenzoyl-β-D-glucose => cyanidin 3-O-glucoside-7-O-(6-O-(4-O-(6-O-(p-hydroxybenzoyl)-glucosyl)-oxybenzoyl)-glucoside) + D-glucopyranose (EC 2.3.1.-; RXN-15374)
   enzyme: cyanidin 3-O-glucoside-7-O-(6-O-(4-O-(glucosyl)-oxybenzoyl)-glucoside) acyltransferase, encoded by AH000663, AH021142, AH007059

Genes (3): AH000663, AH021142, AH007059
